maker-scaffold02989-augustus-gene-0.23 targets
Castanea mollissima, PlantRegMap

Genes with the motif in their promoter (1355):
g44908, g64498, g75375, g23429, augustus_masked-scaffold00395-abinit-gene-0.1, augustus_masked-scaffold26657-abinit-gene-0.0, g21442, maker-scaffold03119-snap-gene-0.24, g65693, g65909, g16659, g78398, snap_masked-scaffold27663-abinit-gene-0.1, g72829, g2764, g12314, g21251, g45804, g23640, g30363, g1367, g68770, g36157, g48371, g51421,
g73944, g75444, g29461, g67594, augustus_masked-scaffold32729-abinit-gene-0.0, g29453, augustus_masked-scaffold01157-abinit-gene-0.13, snap_masked-scaffold02314-abinit-gene-0.8, g35441, g72388, maker-scaffold05476-augustus-gene-0.24, augustus_masked-scaffold09469-abinit-gene-0.1, maker-scaffold00125-snap-gene-0.42, g69571, g45622, g51580, g13301, g23225, g38444, g54049, g2274, g31117, maker-scaffold12263-snap-gene-0.18, g55414, g57937,
g45887, g12584, g6851, g47309, g67897, g34331, g65275, maker-scaffold01766-augustus-gene-0.13, g25417, augustus_masked-scaffold11179-abinit-gene-0.2, g41623, g38481, g1118, g4860, g11310, maker-scaffold10475-augustus-gene-0.3, g36412, g62634, g63080, maker-scaffold15586-augustus-gene-0.6, augustus_masked-scaffold08156-abinit-gene-0.4, g71328, maker-scaffold00081-snap-gene-1.35, g46503, g39804,
g70340, g38256, g49400, maker-scaffold02026-augustus-gene-0.19, g52671, g61709, maker-scaffold02793-snap-gene-0.21, augustus_masked-scaffold15338-abinit-gene-0.1, g55741, maker-scaffold21285-snap-gene-0.9, g56229, g44359, g43788, snap_masked-scaffold05138-abinit-gene-0.9, g42568, g7422, g26765, maker-scaffold07034-snap-gene-0.26, g7341, g59815, g28056, g68879, g37774, g13136, g28989,
g19095, maker-scaffold10646-snap-gene-0.11, g35713, g67275, g20641, g76753, g57366, g75052, g56709, g32569, g29632, g63555, g36274, g41690, g59076, g45888, g39713, maker-scaffold08701-snap-gene-0.7, g12142, augustus_masked-scaffold01700-abinit-gene-0.7, g60044, g27626, g30380, snap_masked-scaffold02745-abinit-gene-0.26, g5711,
g48944, maker-scaffold03555-augustus-gene-0.16, augustus_masked-scaffold14110-abinit-gene-0.0, g5105, g59197, g36199, g45331, g34598, g66386, augustus_masked-scaffold18908-abinit-gene-0.0, g16272, g54778, g38877, g9832, g52082, g14070, g3667, g28812, g66654, g62786, augustus_masked-scaffold00491-abinit-gene-0.10, g79020, augustus_masked-scaffold14060-abinit-gene-0.2, g29219, augustus_masked-scaffold09661-abinit-gene-0.1,
g71999, g20784, g49207, g33723, g54736, augustus_masked-scaffold00538-abinit-gene-0.14, g38356, g58508, g59318, g7916, g22069, g63953, augustus_masked-scaffold00777-abinit-gene-0.3, g71517, g70572, maker-scaffold00877-snap-gene-0.39, maker-scaffold00787-snap-gene-0.27, maker-scaffold02015-augustus-gene-0.26, g9756, g12764, g841, maker-scaffold04495-snap-gene-0.12, maker-scaffold01830-snap-gene-0.42, g18811, g64466,
maker-scaffold05337-augustus-gene-0.13, g69367, g41029, g7013, g24351, maker-scaffold00916-augustus-gene-0.34, g40581, g74341, snap_masked-scaffold04584-abinit-gene-0.6, g30975, g6947, maker-scaffold01496-augustus-gene-0.31, g51994, g56071, maker-scaffold08055-snap-gene-0.16, g39491, g48372, g78425, g58174, g11104, maker-scaffold04911-snap-gene-0.16, g60264, g39394, g72982, g31506,
g14681, g11927, g28707, g32852, g922, maker-scaffold11278-snap-gene-0.7, g29633, g70524, snap_masked-scaffold04969-abinit-gene-0.10, g24549, g56616, g58824, g15556, snap_masked-scaffold01008-abinit-gene-0.18, g29206, g60146, maker-scaffold08320-augustus-gene-0.13, g1609, augustus_masked-scaffold04989-abinit-gene-0.11, g62664, g14803, g77378, g3268, g5958, maker-scaffold00029-augustus-gene-1.37,
maker-scaffold07571-snap-gene-0.12, g73916, g49298, g79230, g30215, g21722, g36658, g78980, g55535, maker-scaffold01868-augustus-gene-0.14, g34565, g66723, g79844, g6565, g39805, g69985, maker-scaffold08217-augustus-gene-0.5, maker-scaffold18854-snap-gene-0.4, g36270, g43726, g60197, g29961, g9878, g55973, maker-scaffold01457-snap-gene-0.47,
g3324, g22108, augustus_masked-scaffold02562-abinit-gene-0.5, g27043, g22109, g44122, maker-scaffold00778-snap-gene-0.39, g54602, g55740, augustus_masked-scaffold17077-abinit-gene-0.0, g66368, g17830, augustus_masked-scaffold11339-abinit-gene-0.2, g58608, g44146, g12591, g3, g26021, g66147, g50619, g23421, g12793, snap_masked-scaffold08099-abinit-gene-0.7, g5917, g50194,
maker-scaffold06143-snap-gene-0.16, g5235, g73235, g50620, g38061, g72191, g54264, g7656, g18405, g72445, g26311, augustus_masked-scaffold07975-abinit-gene-0.0, g45363, augustus_masked-scaffold09204-abinit-gene-0.2, maker-scaffold04614-augustus-gene-0.7, g57756, snap_masked-scaffold08387-abinit-gene-0.6, g28931, g9784, g38046, g16044, g69275, g59287, g42799, g4308,
maker-scaffold21660-snap-gene-0.5, g49865, g12854, maker-scaffold00909-snap-gene-0.42, g68144, g24585, g8080, g63871, g27117, g26299, g9298, g49711, g71183, g74551, g23673, g58698, g74646, augustus_masked-scaffold01294-abinit-gene-0.9, g16676, g46763, maker-scaffold00329-augustus-gene-1.22, augustus_masked-scaffold23892-abinit-gene-0.1, g35220, g23782, g75608,
g58895, maker-scaffold11127-augustus-gene-0.5, g20122, g15959, maker-scaffold02264-snap-gene-0.32, g78275, g3920, g42024, g64450, g60013, g41374, g48199, g51327, g1117, g78747, snap_masked-scaffold04411-abinit-gene-0.9, maker-scaffold00239-augustus-gene-0.43, g73316, g10134, maker-scaffold04635-augustus-gene-0.15, g30912, g14675, augustus_masked-scaffold16257-abinit-gene-0.0, g38901, g35893,
g41951, g7256, g18338, g18867, snap_masked-scaffold15635-abinit-gene-0.3, g48742, g27100, augustus_masked-scaffold11954-abinit-gene-0.3, g39519, maker-scaffold33639-snap-gene-0.3, g11960, g47732, g69069, g11312, g34691, g71854, g44812, g48671, g10494, g77214, g32620, g49866, g75250, snap_masked-scaffold11605-abinit-gene-0.8, g35191,
maker-scaffold08163-augustus-gene-0.11, g50228, g58592, g1454, g20392, g28423, g68588, g35208, g64931, g5049, g19926, augustus_masked-scaffold00641-abinit-gene-0.11, g25950, maker-scaffold08882-snap-gene-0.13, g33612, g45861, g63338, snap_masked-scaffold01316-abinit-gene-0.20, g27918, maker-scaffold11057-snap-gene-0.9, g17835, g47997, g7986, augustus_masked-scaffold04068-abinit-gene-0.6, g3666,
g8095, g36198, maker-scaffold04558-augustus-gene-0.8, g4340, g48670, g19833, g19996, g61710, g51254, g1479, g24721, g62635, g33529, g43856, g9487, g75445, g60249, augustus_masked-scaffold05752-abinit-gene-0.3, g8798, g54400, g56764, g10889, g41502, g39823, g17760,
g80265, g33105, maker-scaffold06998-augustus-gene-0.16, g66912, g68937, g22152, g1366, g64465, maker-scaffold01401-augustus-gene-0.23, maker-scaffold00550-snap-gene-1.7, g79469, maker-scaffold19822-augustus-gene-0.2, g34330, snap_masked-scaffold16044-abinit-gene-0.3, g38690, g13655, g75880, g5957, g19098, g73118, g53972, g44339, g49676, g7090, g57058,
snap_masked-scaffold08891-abinit-gene-0.5, g41501, g49156, g800, g56795, g59279, maker-scaffold00121-snap-gene-0.28, g47742, g27137, maker-scaffold11237-snap-gene-0.9, maker-scaffold02243-augustus-gene-0.31, g61479, snap_masked-scaffold01667-abinit-gene-0.27, augustus_masked-scaffold23456-abinit-gene-0.0, g31855, g38247, g20150, g11740, g74420, g53844, g46435, g55889, g27951, g35461, g59422,
g63435, maker-scaffold24947-augustus-gene-0.4, g10330, g49855, g31386, g78978, g3277, g54182, g60649, g13630, g32793, snap_masked-scaffold35378-abinit-gene-0.3, g40744, g76223, g49826, g74153, g38355, g26505, g12697, snap_masked-scaffold41153-abinit-gene-0.2, g67742, g7188, g59421, maker-scaffold35420-snap-gene-0.1, g36716,
g68285, g51484, g72556, g44451, g30368, g33795, g49816, g54834, g59058, maker-scaffold01966-snap-gene-0.35, g62196, g39281, maker-scaffold02530-snap-gene-0.34, g21550, g43721, augustus_masked-scaffold07917-abinit-gene-0.1, g2614, g35745, g28603, g50805, maker-scaffold00910-snap-gene-0.48, g71414, g29150, g73501, g28454,
g11287, g39387, augustus_masked-scaffold01251-abinit-gene-0.9, g7029, g70554, g30956, g26764, g67636, g11225, g26664, g45541, maker-scaffold03880-augustus-gene-0.28, g49512, augustus_masked-scaffold00703-abinit-gene-0.1, g39760, g46960, g17350, g6532, g53886, g54007, snap_masked-scaffold19869-abinit-gene-0.5, maker-scaffold02668-snap-gene-0.26, g17483, g33194, maker-scaffold11332-snap-gene-0.11,
g56957, g17459, augustus_masked-scaffold01326-abinit-gene-0.0, maker-scaffold01346-snap-gene-0.33, g42001, g38427, g66653, g73139, snap_masked-scaffold06753-abinit-gene-0.14, g30371, g11719, g25383, g33702, g10209, g73317, maker-scaffold16016-augustus-gene-0.5, g35127, g74340, g18071, g29452, g30154, g60996, g72854, g23860, g78473,
snap_masked-scaffold04890-abinit-gene-0.16, g69827, g4628, g48553, g20821, g20391, g63995, maker-scaffold00871-augustus-gene-0.33, g29728, g49999, g7257, g3408, snap_masked-scaffold06044-abinit-gene-0.13, g4791, g79146, g63831, g18059, g42565, g54369, g57065, augustus_masked-scaffold08666-abinit-gene-0.0, g16607, g47310, g46820, maker-scaffold21058-snap-gene-0.3,
g6783, g51397, g49845, maker-scaffold07002-augustus-gene-0.7, augustus_masked-scaffold08327-abinit-gene-0.2, g6236, g55851, augustus_masked-scaffold00982-abinit-gene-0.2, g12170, g11790, g36210, g13307, g3202, maker-scaffold06269-snap-gene-0.12, g21513, maker-scaffold06306-augustus-gene-0.11, g59007, g54668, maker-scaffold00636-snap-gene-0.39, g10776, g30673, g845, g68733, g7012, g64369,
g34526, augustus_masked-scaffold07151-abinit-gene-0.2, g39476, g42592, g56246, g15767, g33889, g34981, g20743, g37917, g53193, g19710, g22739, g18099, g16667, maker-scaffold03091-augustus-gene-0.21, g29972, g6163, g26394, maker-scaffold01756-augustus-gene-0.22, g8582, g20265, g38149, g78121, g60839,
g46512, g29495, maker-scaffold00392-augustus-gene-0.38, g65489, g33796, snap_masked-scaffold03940-abinit-gene-0.12, g38153, g17709, g4790, snap_masked-scaffold00239-abinit-gene-0.23, g16360, maker-scaffold06544-augustus-gene-0.16, g21434, augustus_masked-scaffold14522-abinit-gene-0.1, maker-scaffold24341-augustus-gene-0.5, g21173, augustus_masked-scaffold02298-abinit-gene-0.1, g47704, g14604, g45578, g49352, g29747, augustus_masked-scaffold02606-abinit-gene-0.3, g37811, g9218,
g38045, g6995, g51255, g72315, g36465, g23602, maker-scaffold29379-augustus-gene-0.3, g80087, g12218, g59114, augustus_masked-scaffold01489-abinit-gene-0.8, maker-scaffold08413-augustus-gene-0.8, maker-scaffold04001-snap-gene-0.19, maker-scaffold04874-augustus-gene-0.8, g32014, g6850, g5770, g23861, g12590, g48649, augustus_masked-scaffold25813-abinit-gene-0.0, g50258, g47480, g30514, g41829,
g14395, g58799, g29691, g26879, g80266, g22111, g61065, g67810, g70168, snap_masked-scaffold02558-abinit-gene-0.21, g15202, maker-scaffold12160-augustus-gene-0.5, augustus_masked-scaffold00523-abinit-gene-0.8, g28354, augustus_masked-scaffold00002-abinit-gene-3.8, g61057, g56890, g39759, g20388, augustus_masked-scaffold08907-abinit-gene-0.1, g26004, g18124, snap_masked-scaffold00295-abinit-gene-0.13, maker-scaffold00427-augustus-gene-0.41, maker-scaffold29790-snap-gene-0.7,
g13961, g50271, g35821, maker-scaffold05344-augustus-gene-0.14, g9612, augustus_masked-scaffold09734-abinit-gene-0.2, g79362, g73973, augustus_masked-scaffold09074-abinit-gene-0.1, g32964, snap_masked-scaffold18548-abinit-gene-0.3, maker-scaffold05626-snap-gene-0.11, g73195, maker-scaffold01496-augustus-gene-0.30, g71152, g10926, augustus_masked-scaffold02923-abinit-gene-0.9, g36484, g59006, g60753, g62546, g31140, maker-scaffold00944-snap-gene-0.29, g73974, g17844,
g30240, g53363, g24540, g36269, augustus_masked-scaffold03994-abinit-gene-0.6, g10756, g11356, g18948, g8084, g53081, g77274, g9502, g52909, g29959, g16416, g56621, g50684, g4339, g49133, g33447, g64405, g22719, g48162, snap_masked-scaffold11098-abinit-gene-0.4, g52702,
g39716, g61500, g14480, g3568, maker-scaffold01930-augustus-gene-0.27, augustus_masked-scaffold05949-abinit-gene-0.4, g77011, g12394, g35656, g64991, maker-scaffold02031-augustus-gene-0.24, maker-scaffold05221-snap-gene-0.7, g32882, maker-scaffold12930-snap-gene-0.11, g54183, augustus_masked-scaffold09093-abinit-gene-0.0, g6310, augustus_masked-scaffold01666-abinit-gene-0.2, g6181, g57127, g20279, g20981, augustus_masked-scaffold09395-abinit-gene-0.2, g36200, g194,
g41221, g58686, g59662, snap_masked-scaffold31522-abinit-gene-0.3, maker-scaffold13840-snap-gene-0.9, maker-scaffold00543-augustus-gene-0.29, g46776, g23226, g55257, g48816, g15411, g64508, augustus_masked-scaffold03497-abinit-gene-0.4, g20897, g68984, g13799, g11543, g55193, maker-scaffold04068-augustus-gene-0.19, snap_masked-scaffold04461-abinit-gene-0.19, g18047, g59077, maker-scaffold03906-augustus-gene-0.14, g9302, g27101,
g61549, g43516, g32231, maker-scaffold04557-augustus-gene-0.9, g63474, g48596, g52532, g22461, g72112, g33831, g52776, g16410, augustus_masked-scaffold04071-abinit-gene-0.9, maker-scaffold00060-snap-gene-1.63, g64964, g30711, g20977, g1413, g10946, g73394, g53362, g58243, g11262, g49827, maker-scaffold09233-augustus-gene-0.11,
maker-scaffold00531-snap-gene-1.17, g67861, g68862, g31694, g52267, maker-scaffold00332-snap-gene-0.53, g18685, g70000, g69711, g49817, g36785, g21011, g61061, g57033, g62673, maker-scaffold01858-snap-gene-0.34, augustus_masked-scaffold08396-abinit-gene-0.1, g3153, g59968, g52119, g74239, g3812, g25728, g19496, g45734,
g66345, g64932, g2301, g7655, g40858, g40846, g77399, g76927, g42627, g39809, g61289, g11289, maker-scaffold02881-augustus-gene-0.26, g13835, maker-scaffold13824-snap-gene-0.10, g11366, g77144, maker-scaffold35832-snap-gene-0.3, g44450, g5422, maker-scaffold04467-augustus-gene-0.9, augustus_masked-scaffold12473-abinit-gene-0.0, maker-scaffold08990-snap-gene-0.9, g46547, g39806,
g11925, g68816, snap_masked-scaffold12950-abinit-gene-0.5, g56467, g51402, g9885, g8323, g17239, maker-scaffold01867-augustus-gene-0.32, g64224, snap_masked-scaffold00409-abinit-gene-0.19, g44427, g39701, g2485, augustus_masked-scaffold01289-abinit-gene-0.10, maker-scaffold04057-snap-gene-0.21, augustus_masked-scaffold00941-abinit-gene-0.9, maker-scaffold01929-augustus-gene-0.27, g8759, maker-scaffold10429-augustus-gene-0.7, g16668, g77893, g66579, g79260, g4855,
g78047, g13380, g19561, g28988, g23049, g58681, g75374, g1505, g50802, g63051, maker-scaffold29877-augustus-gene-0.5, g43857, g64430, g24000, g23559, maker-scaffold03868-snap-gene-0.15, g4823, snap_masked-scaffold03664-abinit-gene-0.17, g43594, g14228, g40203, g11696, maker-scaffold06384-snap-gene-0.19, g25466, g60638,
g56862, g3641, g44017, g28899, g64990, augustus_masked-scaffold24785-abinit-gene-0.1, g59308, g62596, g45721, maker-scaffold02799-snap-gene-0.24, g48865, g9034, g4861, maker-scaffold08923-snap-gene-0.5, g29957, maker-scaffold11988-snap-gene-0.16, g4584, g5596, g50879, g11733, g45014, g3834, g21946, g12704, maker-scaffold08054-augustus-gene-0.8,
g61278, g23084, maker-scaffold13448-snap-gene-0.8, g31472, g47183, augustus_masked-scaffold01823-abinit-gene-0.0, g70242, g31447, maker-scaffold02020-augustus-gene-0.25, augustus_masked-scaffold02753-abinit-gene-0.0, g39386, g45456, g49675, snap_masked-scaffold33861-abinit-gene-0.1, maker-scaffold21949-snap-gene-0.4, g51578, g41694, g10192, maker-scaffold01847-augustus-gene-0.20, maker-scaffold05893-snap-gene-0.17, g61106, snap_masked-scaffold37524-abinit-gene-0.3, g51023, g76321, g20759,
g37110, maker-scaffold00350-snap-gene-1.16, g66829, g40094, g76088, g29621, maker-scaffold00595-augustus-gene-1.11, g29276, g22281, maker-scaffold26192-snap-gene-0.6, g6849, g40923, g75195, g63720, g20776, maker-scaffold31759-augustus-gene-0.2, g19899, g68030, maker-scaffold02933-snap-gene-0.14, augustus_masked-scaffold00494-abinit-gene-0.5, g50821, g40956, augustus_masked-scaffold03752-abinit-gene-0.5, g22965, g18557,
g67508, g6009, g14879, g76200, g34144, g8758, g22996, g56483, g25231, maker-scaffold09382-augustus-gene-0.6, g70263, g78459, g32199, g77143, maker-scaffold03097-augustus-gene-0.27, g79753, maker-scaffold01955-augustus-gene-0.27, g17917, g48491, g13177, maker-scaffold05879-snap-gene-0.9, g20281, g77377, maker-scaffold11027-augustus-gene-0.6, g73966,
g57752, g57590, g36812, g8721, g31797, g29207, g77513, g61328, g18787, g28543, snap_masked-scaffold37879-abinit-gene-0.1, snap_masked-scaffold09249-abinit-gene-0.11, maker-scaffold28713-snap-gene-0.2, g20778, g16043, g68481, augustus_masked-scaffold01840-abinit-gene-0.7, maker-scaffold02346-augustus-gene-0.20, augustus_masked-scaffold03931-abinit-gene-0.3, g74725, maker-scaffold00097-augustus-gene-1.22, g48193, g32235, g40823, maker-scaffold09736-augustus-gene-0.8,
g23588, g24936, maker-scaffold01576-snap-gene-0.32, g65422, g70954, augustus_masked-scaffold08655-abinit-gene-0.1, g49914, g78897, g78351, g34910, g21843, maker-scaffold34878-augustus-gene-0.3, g50666, g9204, g25756, g74097, g17303, g40706, g54546, g58607, g72163, g66148, snap_masked-scaffold08584-abinit-gene-0.10, g58610, g20654,
g46427, g73272, g47334, g31532, augustus_masked-scaffold01768-abinit-gene-0.5, maker-scaffold01330-snap-gene-0.36, snap_masked-scaffold11586-abinit-gene-0.6, g13302, g11962, g26488, g77735, g59233, g21549, g52703, g22275, g51419, g47695, augustus_masked-scaffold01894-abinit-gene-0.2, g37520, maker-scaffold06492-snap-gene-0.11, maker-scaffold08225-augustus-gene-0.9, g25016, augustus_masked-scaffold02886-abinit-gene-0.2, g36690, g2588,
g20436, g23622, g7236, g56179, g31841, g57607, maker-scaffold02112-snap-gene-0.22, g68995, maker-scaffold17896-snap-gene-0.6, g22591, g43119, g40824, g4257, g34067, g63682, g26870, snap_masked-scaffold00077-abinit-gene-1.19, g27867, maker-scaffold01462-augustus-gene-0.32, g58561, snap_masked-scaffold05539-abinit-gene-0.14, g67346, maker-scaffold17541-snap-gene-0.4, g9233, g50033,
g30526, g72860, g39714, maker-scaffold09520-snap-gene-0.15, g42227, g55588, g46049, maker-scaffold02108-snap-gene-0.19, snap_masked-scaffold01247-abinit-gene-0.31, g10493, snap_masked-scaffold06717-abinit-gene-0.8, snap_masked-scaffold08137-abinit-gene-0.4, maker-scaffold03405-snap-gene-0.25, g22720, g10979, g58388, g12997, g9698, maker-scaffold21929-augustus-gene-0.2, g48323, g66852, maker-scaffold00381-snap-gene-1.25, g14293, g21698, g62743,
g71661, g74561, g21747, g294, g29112, maker-scaffold02524-augustus-gene-0.18, g29958, g28228, g8495, g9373, g17928, g48703, g37000, g73703, g13315, g5960, maker-scaffold04522-snap-gene-0.24, g4275, g24594, g41442, g64370, g67115, g38652, g14229, g22045,
g64587, maker-scaffold04480-snap-gene-0.14, g63160, g27390, maker-scaffold13576-augustus-gene-0.9, g27913, g78979, g52820, g14343, maker-scaffold15610-augustus-gene-0.4, g66341, g61794, g78282, g36466, maker-scaffold00791-snap-gene-0.38, g2589, g78135, g32407, g47840, g51401, maker-scaffold05712-augustus-gene-0.10, g16626, g70525, g44147, maker-scaffold02221-augustus-gene-0.26,
g56848, g54833, g18631, g31353, g49449, g410, g37959, maker-scaffold07495-augustus-gene-0.13, g10526, g44364, maker-scaffold03842-augustus-gene-0.18, maker-scaffold00600-snap-gene-0.45, augustus_masked-scaffold18224-abinit-gene-0.0, maker-scaffold12974-augustus-gene-0.4, g17777, g45392, maker-scaffold08984-augustus-gene-0.10, g51288, g48985, g1865, g74170, g32277, g39548, g46137, maker-scaffold02715-snap-gene-0.25,
g18123, g4189, g68768, g58806, augustus_masked-scaffold00529-abinit-gene-1.1, g65824, g26821, maker-scaffold00287-augustus-gene-1.23, g19505, g71485, g57473, augustus_masked-scaffold02514-abinit-gene-0.3, g65454, g32942, g66781, snap_masked-scaffold04346-abinit-gene-0.17, g78191, g57919, g51089, g66249, g46836, g67808, g28441, g11928, g56800,
g31238, g8307, maker-scaffold10757-augustus-gene-0.4, g24309, g47285, g10797, maker-scaffold03897-augustus-gene-0.18, g9438, g38782, g10459, maker-scaffold05273-snap-gene-0.25, g33503, augustus_masked-scaffold07123-abinit-gene-0.1, g58968, g61866, g49712, g56998, g30957, maker-scaffold04481-snap-gene-0.17, maker-scaffold00629-snap-gene-0.62, g48593, g53781, g32192, g15998, g6235,
g33158, g7914, g24737, g45732, maker-scaffold01092-augustus-gene-0.40, g5773, maker-scaffold04295-augustus-gene-0.17, g28738, g10777, g59725, g8738, g56446, g11725, g20717, g54270, g33419, g75340, g63072, g72285, maker-scaffold07051-snap-gene-0.10, maker-scaffold02393-snap-gene-0.27, g67811, maker-scaffold10290-snap-gene-0.9, g40992, g26384,
g15595, g74780, g77069, g54100, g76926, g65175, g23340, g16543, g9923, augustus_masked-scaffold37616-abinit-gene-0.1, g42264, augustus_masked-scaffold24985-abinit-gene-0.0, g47743, g71915, g26792, g26092, g691, g63136, g20841, g35272, g33722, g66724, g75847, g67646, g15464,
g38047, g29640, g9548, g7932, maker-scaffold00657-snap-gene-0.37
